# Protein homeostasis > ubiquitin-proteasome system > ubiquitin-fold protein conjugation > Cullin-based ubiquitylation complexes > SKP1-CUL1-FBX (SCF) E3 ubiquitin ligase complexes > UBQ-E2-recruiting component RBX1

Organism: Brassica napus
Source: MapMan bin assignment (PLAZA 5.0)

Genes assigned to this bin (6):
- C03p11670
- A10p19430
- A03p10130
- BNapus_Darmor_BZH_scaffold_38p01510
- C09p55650
- A02p06320

Identifier: 19.2.2.8.1.3
Parent bin: Protein homeostasis > ubiquitin-proteasome system > ubiquitin-fold protein conjugation > Cullin-based ubiquitylation complexes > SKP1-CUL1-FBX (SCF) E3 ubiquitin ligase complexes
